Purine metabolism in unclassified Christensenellaceae-Catabacteriaceae (metagenomic species pangenome msp_1319)
Subsystem of Gut microbiome atlas model msp_1319, a genome-scale metabolic model of unclassified Christensenellaceae-Catabacteriaceae (metagenomic species pangenome msp_1319). It holds 43 reactions.
The model file names no subsystems; reactions are grouped by the subsystem or pathway that their identifiers have in BiGG, VMH, KEGG or MetaCyc, so a group may be only a fragment of its pathway.

1. ATP phosphohydrolase (protein-secreting), EC 3.6.1.3, 3.6.1.5, 3.6.1.8, 3.6.1.15, 3.6.3.1, 3.6.3.2, 3.6.3.3, 3.6.3.4, 3.6.3.5, 3.6.3.6, 3.6.3.7, 3.6.3.8, 3.6.3.9, 3.6.3.10, 3.6.3.11, 3.6.3.12, 3.6.3.14, 3.6.3.15, 3.6.3.16, 3.6.3.17, 3.6.3.18, 3.6.3.19, 3.6.3.20, 3.6.3.21, 3.6.3.22, 3.6.3.23, 3.6.3.24, 3.6.3.25, 3.6.3.26, 3.6.3.27, 3.6.3.28, 3.6.3.29, 3.6.3.30, 3.6.3.31, 3.6.3.32, 3.6.3.33, 3.6.3.34, 3.6.3.35, 3.6.3.36, 3.6.3.37, 3.6.3.38, 3.6.3.39, 3.6.3.40, 3.6.3.41, 3.6.3.42, 3.6.3.43, 3.6.3.44, 3.6.3.46, 3.6.3.47, 3.6.3.48, 3.6.3.49, 3.6.3.50, 3.6.3.51, 3.6.3.52, 3.6.3.53, 3.6.4.1, 3.6.4.2, 3.6.4.3, 3.6.4.4, 3.6.4.5, 3.6.4.6, 3.6.4.7, 3.6.4.8, 3.6.4.9, 3.6.4.10, 3.6.4.11, 3.6.1.-
   H2O + ATP → ADP + Phosphate + H+  (cytosol)

2. ATP:AMP phosphotransferase, EC 2.7.4.3
   ATP + AMP ⇌ 2 ADP  (cytosol)

3. ATP:carbamate phosphotransferase, EC 2.7.2.2
   ATP + CO2 + NH3 ⇌ ADP + H+ + Carbamoylphosphate  (cytosol)

4. Adenosine 5'-monophosphate phosphohydrolase, EC 3.1.3.5, 3.1.3.5
   H2O + AMP → Phosphate + H+ + Adenosine  (cytosol)

5. Adenosine:orthophosphate ribosyltransferase, EC 2.4.2.1
   Phosphate + H+ + Adenosine ⇌ Adenine + Ribose 1-phosphate  (cytosol)

6. AMP:pyrophosphate phosphoribosyltransferase, EC 2.4.2.7, 2.4.2.8
   PRPP + Adenine → PPi + AMP  (cytosol)

7. Adenine aminohydrolase, EC 3.5.4.2
   H2O + H+ + Adenine → NH3 + HYXN  (cytosol)

8. IMP:pyrophosphate phosphoribosyltransferase, EC 2.4.2.8
   PRPP + HYXN → PPi + IMP  (cytosol)

9. Inosine 5'-monophosphate phosphohydrolase, EC 3.1.3.5, 3.1.3.5
   H2O + IMP → Phosphate + H+ + Inosine  (cytosol)

10. inosine:orthophosphate ribosyltransferase, EC 2.4.2.1, 2.4.2.15
   Phosphate + H+ + Inosine ⇌ HYXN + Ribose 1-phosphate  (cytosol)

11. Xanthine:NAD+ oxidoreductase, EC 1.17.1.4, 1.1.1.204
   H2O + NAD + HYXN ⇌ NADH + H+ + XAN  (cytosol)

12. xanthine:NAD+ oxidoreductase, EC 1.17.1.4, 1.1.1.204
   H2O + NAD + XAN → NADH + H+ + Urate  (cytosol)

13. XMP:pyrophosphate phosphoribosyltransferase, EC 2.4.2.22, 2.4.2.8
   PRPP + XAN → PPi + XMP  (cytosol)

14. IMP:NAD+ oxidoreductase, EC 1.1.1.205
   H2O + NAD + IMP ⇌ NADH + H+ + XMP  (cytosol)

15. Xanthosine-5'-phosphate:ammonia ligase (AMP-forming), EC 6.3.4.1, 6.3.5.2
   ATP + NH3 + XMP ⇌ PPi + AMP + H+ + GMP  (cytosol)

16. ATP:(d)GMP phosphotransferase, EC 2.7.4.8
   ATP + GMP ⇌ ADP + GDP  (cytosol)

17. Guanosine 5'-monophosphate phosphohydrolase, EC 3.1.3.5, 3.1.3.5
   H2O + GMP → Phosphate + H+ + Guanosine  (cytosol)

18. guanosine:orthophosphate ribosyltransferase, EC 2.4.2.1, 2.4.2.15
   Phosphate + H+ + Guanosine ⇌ Guanine + Ribose 1-phosphate  (cytosol)

19. GMP:pyrophosphate phosphoribosyltransferase, EC 2.4.2.7, 2.4.2.8, 2.4.2.22
   PRPP + Guanine → PPi + GMP  (cytosol)

20. Deoxyguanosine:orthophosphate ribosyltransferase, EC 2.4.2.1, 2.4.2.4
   Phosphate + H+ + Deoxyguanosine ⇌ Guanine + deoxyribose-1-phosphate  (cytosol)

21. Deoxyadenosine:orthophosphate ribosyltransferase, EC 2.4.2.1, 2.4.2.4
   Phosphate + H+ + Deoxyadenosine ⇌ Adenine + deoxyribose-1-phosphate  (cytosol)

22. Deoxyinosine:orthophosphate ribosyltransferase, EC 2.4.2.1, 2.4.2.4
   Phosphate + H+ + Deoxyinosine ⇌ HYXN + deoxyribose-1-phosphate  (cytosol)

23. Xanthosine:orthophosphate ribosyltransferase, EC 2.4.2.1
   Phosphate + H+ + Xanthosine ⇌ XAN + Ribose 1-phosphate  (cytosol)

24. Xanthosine-5'-phosphate:L-glutamine amido-ligase (AMP-forming), EC 6.3.5.2
   H2O + ATP + L-Glutamine + XMP → PPi + AMP + L-Glutamate + H+ + GMP  (cytosol)

25. Xanthosine 5'-phosphate phosphohydrolase, EC 3.1.3.5, 3.1.3.5
   H2O + XMP → Phosphate + H+ + Xanthosine  (cytosol)

26. IMP:L-aspartate ligase (GDP-forming), EC 6.3.4.4
   GTP + L-Aspartate + IMP ⇌ Phosphate + GDP + 2 H+ + Adenylosuccinate  (cytosol)

27. N6-(1,2-Dicarboxyethyl)AMP AMP-lyase, EC 4.3.2.2
   Adenylosuccinate ⇌ AMP + Fumarate  (cytosol)

28. 1-(5'-Phosphoribosyl)-5-amino-4-(N-succinocarboxamide)-imidazole, EC 4.3.2.2
   SAICAR ⇌ Fumarate + AICAR  (cytosol)

29. ATP:GTP 3'-pyrophosphotransferase, EC 2.7.6.5
   ATP + GTP → AMP + Guanosine 5'-triphosphate,3'-diphosphate  (cytosol)

30. 5-Phosphoribosylamine:pyrophosphate phosphoribosyltransferase, EC 2.4.2.14
   H2O + L-Glutamine + PRPP → PPi + L-Glutamate + 5-Phosphoribosylamine  (cytosol)

31. 5-Phospho-D-ribosylamine:glycine ligase (ADP-forming), EC 6.3.4.13
   ATP + Glycine + 5-Phosphoribosylamine → ADP + Phosphate + H+ + GAR  (cytosol)

32. 10-Formyltetrahydrofolate:5'-phosphoribosylglycinamide, EC 2.1.2.2
   10-Formyltetrahydrofolate + GAR → H+ + Tetrahydrofolate + N-Formyl-GAR  (cytosol)

33. 5'-Phosphoribosylformylglycinamide:L-glutamine amido-ligase, EC 6.3.5.3
   H2O + ATP + L-Glutamine + N-Formyl-GAR → ADP + Phosphate + L-Glutamate + H+ + 5'-Phosphoribosylformylglycinamidine  (cytosol)

34. 2-(Formamido)-N1-(5-phosphoribosyl)acetamidine cyclo-ligase, EC 6.3.3.1
   ATP + 5'-Phosphoribosylformylglycinamidine ⇌ ADP + Phosphate + H+ + AIR  (cytosol)

35. 2'-Deoxyguanosine 5'-monophosphate phosphohydrolase, EC 3.1.3.5, 3.1.3.5
   H2O + dGMP → Phosphate + H+ + Deoxyguanosine  (cytosol)

36. dGTP triphosphohydrolase, EC 3.1.5.1
   H+ + Deoxyguanosine + Triphosphate → H2O + dGTP  (cytosol)

37. ATP:(d)GMP phosphotransferase, EC 2.7.4.12, 2.7.4.8
   ATP + dGMP ⇌ ADP + dGDP  (cytosol)

38. 2',3'-Cyclic AMP 3'-nucleotidohydrolase, EC 3.1.4.16
   H2O + 2',3'-Cyclic AMP → 3'-AMP  (cytosol)

39. 3'-Adenosine monophosphate phosphohydrolase, EC 3.1.3.6
   H2O + 3'-AMP → Phosphate + H+ + Adenosine  (cytosol)

40. 1-(5'-Phosphoribosyl)-5-amino-4-imidazolecarboxamide:pyrophosphate, EC 2.4.2.7
   PRPP + 5-Amino-4-imidazolecarboxyamide → PPi + AICAR  (cytosol)

41. 2',3'-Cyclic GMP 3'-nucleotidohydrolase, EC 3.1.4.16
   H2O + 2',3'-Cyclic GMP → Gp  (cytosol)

42. Guanosine 3'-phosphate phosphohydrolase, EC 3.1.3.6
   H2O + Gp → Phosphate + H+ + Guanosine  (cytosol)

43. Ribonucleotide reductase: GTP, EC 1.17.4.2
   GTP + trdrd → H2O + dGTP + trdox  (cytosol)